# beta-Alanine metabolism - Candidatus Nitrosocaldus cavascurensis
KEGG pathway ncv00410
Organism: Candidatus Nitrosocaldus cavascurensis (Prokaryotes > Archaea > Nitrososphaerota > Nitrosocaldus)
Derived from the reference map by orthology, which does not show that the pathway is active here.
Class: Metabolism > Metabolism of other amino acids

[Reactions]
  beta-Alanine <=> 3-Oxopropanoate. beta-Alanine + 2-Oxoglutarate <=> 3-Oxopropanoate + L-Glutamate (R00908, EC 2.6.1.19). Catalysed by 4-aminobutyrate aminotransferase: argD (NCAV_1511).
  beta-Alanine => D-4'-Phosphopantothenate. ATP + (R)-4-Phosphopantoate + beta-Alanine <=> AMP + Diphosphate + D-4'-Phosphopantothenate (R09379, EC 6.3.2.36). Catalysed by 4-phosphopantoate---beta-alanine ligase: NCAV_0022.
  5,6-Dihydrouracil <=> 3-Ureidopropionate. 5,6-Dihydrouracil + H2O <=> 3-Ureidopropionate (R02269, EC 3.5.2.2). Catalysed by dihydropyrimidinase: HGP (NCAV_1313).
